# Lysophosphatidic Acid LPA3 Signalling (SMP0108228, PW109270)

Organism: Rattus norvegicus
Category: Protein Pathway / Immunological; Gene Regulatory; Cytokine Signaling; Developmental Signaling; Kinase Signaling; Cellular Response

## Description
Lysophosphatidic acid (LPA) is a water-soluble phospholipid derivative and a potent signalling molecule that binds to six known lysophosphatidic acid receptors (LPARs), named LPA1-LPA6. All six receptors belong to the G protein-coupled receptor (GPCR) superfamily which initiates intracellular signalling cascades via four G protein classes differentiated by their α subunit type: Gαs, Gαi/o, Gαq/11, Gα12/13. GPCRs mediate a wide range of biological processes, including cell survival, proliferation, migration, and differentiation, vascular regulation, and cytokine release. Due to LPA's physiological importance, abnormal LPA signalling likely contributes to the pathophysiology of many diseases. LPA biosynthesis proceeds through two major pathways: (1) the conversion of lysophospholipids (e.g. LPC, LPE, LPS) into LPA via autotaxin (ATX/Enpp2) and (2) the conversion of phosphatidic acid (PA) into LPA via phospholipase A1 or A2 (PLA1/PLA2). The binding of LPA to an LPAR allosterically activates the heterotrimeric G protein by exchanging GDP for GTP at the G protein's alpha subunit. This results in the dissociation of a Gα-GTP monomer and a Gβγ dimer from the receptor which allows both complexes to begin signalling cascades via downstream effectors. LPA1 signalling has been implicated in important processes such as cell survival, proliferation, adhesion, migration, immune function, and myelination. This receptor can couple with the G proteins Gαi/o, Gαq/11, and Gα12/13. The Gαi/o subunit inhibits the enzyme adenylyl cyclase (AC) which catalyzes the production of the important secondary messenger 3',5'-cyclic AMP (cAMP) from adenosine triphosphate (ATP). Other downstream effectors of Gαi/o include the MAPK/ERK pathway, the PI3K/Akt pathway, and P13K/Rac signalling. The Gαq/11 subunit activates phospholipase C (PLC) which cleaves the membrane lipid phosphatidylinositol 4,5-bisphosphate (PIP2) into the secondary messengers inositol 1,4,5-trisphosphate (IP3) and diacylglycerol (DAG). IP3 diffuses through the cytoplasm to the ER and binds to the inositol 1,4,5-trisphosphate (Ins3P) receptor, releasing calcium from the endoplasmic reticulum into the cytoplasm. Both calcium and DAG activate the kinase activity of protein kinase C beta (PKC). Among many other functions, PKC activates NF-κB. This leads to increased antigen presentation and increased expression of pro-inflammatory cytokines, cell adhesion molecules, and chemotactic factors. The Gα12/13 subunit regulates cell motility and cytoskeletal remodelling by activating the Rho/ROCK and Rho/SRF pathways.

## Reactions and transport
1. Transport: Calcium [Endoplasmic Reticulum] => Calcium [Cytoplasm]; transporter: Inositol 1,4,5-trisphosphate receptor type 1 (Itpr1)
2. Water + phosphatidylinositol 4,5-bisphosphate => 1,2-diacyl-sn-glycerol + Inositol 1,4,5-trisphosphate; catalyst: 1-phosphatidylinositol 4,5-bisphosphate phosphodiesterase beta-1 (Plcb1); in Cell Membrane
3. Gα_Guanosine diphosphate_Gβγ (Rattus norvegicus)_Lysophosphatidic acid receptor 3 (Rattus norvegicus) (Gng8, Gnb1, Lpar3) => Guanosine triphosphate_Gα + Gβγ (Gng8, Gnb1) + Lysophosphatidic acid_Lysophosphatidic acid receptor 3 (Rattus norvegicus) (Lpar3); in Cell Membrane
4. Adenosine triphosphate => cAMP + Pyrophosphate; catalyst: Adenylate cyclase type 5 (Adcy5); EC 4.6.1.1; in Cytoplasm

## Regulation
[Guanosine triphosphate:Gαi/o] inhibits (-) Adenylyl cyclase
Ras activates (+) RAF
[Guanosine triphosphate:Gαi/o] activates (+) PI3K
[Guanosine triphosphate:Gαi/o] activates (+) Ras
MEK activates (+) MAPK
RAF activates (+) MEK
PI3K activates (+) Rac
[Guanosine triphosphate:Gαq/11] activates (+) PLC
Calcium activates (+) PKC
1,2-Diacyl-sn-glycerol activates (+) PKC
PKC activates (+) NF-κB
Inositol 1,4,5-trisphosphate activates (+) Inositol 1,4,5-trisphosphate receptor type 1 (Itpr1)
RAC-alpha serine/threonine-protein kinase (Akt1) activates (+) NF-κB
PI3K activates (+) RAC-alpha serine/threonine-protein kinase (Akt1)
Gαs activates (+) Adenylyl cyclase
Lysophosphatidic acid activates (+) [Gα:Guanosine diphosphate:Gβγ:Lysophosphatidic acid receptor 3]

## Linked pathways
Phospholipid Biosynthesis (SMP0000025) via Lysophosphatidic acid

## Proteins
Ras; RAF; MEK; MAPK; RAC-alpha serine/threonine-protein kinase (Akt1, P47196); 1-phosphatidylinositol 4,5-bisphosphate phosphodiesterase beta-1 (Plcb1, P10687); Inositol 1,4,5-trisphosphate receptor type 1 (Itpr1, Q62869); Guanine nucleotide-binding protein G(I)/G(S)/G(O) subunit gamma-8 (Gng8, P63077); Adenylate cyclase type 5 (Adcy5, Q04400); Guanine nucleotide-binding protein G(I)/G(S)/G(T) subunit beta-1 (Gnb1, Q9QWG8); Lysophosphatidic acid receptor 3 (Lpar3, Q9ESJ6); Guanine nucleotide-binding protein G(s) subunit alpha isoforms XLas (Gnas, Q63803); PI3K; NF-κB; Rac; PLC; PKC; Gα; Gαi/o; Gαq/11; Adenylyl cyclase

## Metabolites
1,2-diacyl-sn-glycerol; Adenosine triphosphate; Calcium; Guanosine diphosphate; Guanosine triphosphate; Inositol 1,4,5-trisphosphate; Lysophosphatidic acid; Pyrophosphate; Water; cAMP; phosphatidylinositol 4,5-bisphosphate

## References
PMID 1409703, PMID 3390863, PMID 8454637, PMID 22673903, PMID 9221795, PMID 15489334, PMID 7896821, PMID 2165071, PMID 1849282, PMID 9073177, PMID 21432781, PMID 7999118